Organism: Papilio xuthus. Proteins placed by automatic annotation (unreviewed entries).

Member: heparosan-N-sulfate-glucuronate 5-epimerase (EC 5.1.3.17). Genes: RR46_02982 (A0A194Q5B3)
  [heparosan-N-sulfate](n) = [heparan-N-sulfate](n) [RHEA:20197]
Other members. Genes: RR46_08571 (A0A194Q817)

Pathway: heparin biosynthesis (glycan metabolism) in Papilio xuthus.
